Metabolism of xenobiotics by cytochrome P450 - Echinococcus granulosus (hydatid tapeworm)
KEGG pathway egl00980
Organism: Echinococcus granulosus (hydatid tapeworm) (Eukaryotes > Animals > other Protostomes > Flatworms)
Projected from a reference pathway through KEGG orthologs, so not all of it need apply to this organism.
Only part of this genome's gene assignments is listed here.
Class: Metabolism > Xenobiotics biodegradation and metabolism

## Reactions
  (1R,2S)-Naphthalene 1,2-oxide => (1R)-Hydroxy-(2R)-glutathionyl-1,2-dihydronaphthalene. (1R,2S)-Naphthalene 1,2-oxide + Glutathione <=> (1R)-Hydroxy-(2R)-glutathionyl-1,2-dihydronaphthalene (R07002, EC 2.5.1.18). Catalysed by glutathione S-transferase: EGR_07273, EGR_07274, EGR_07276, EGR_09218; prostaglandin-H2 D-isomerase / glutathione transferase: EGR_04787.
  (1S,2R)-Naphthalene 1,2-oxide => (1R)-Glutathionyl-(2R)-hydroxy-1,2-dihydronaphthalene. (1S,2R)-Naphthalene 1,2-oxide + Glutathione <=> (1R)-Glutathionyl-(2R)-hydroxy-1,2-dihydronaphthalene (R07003, EC 2.5.1.18). Catalysed by glutathione S-transferase: EGR_07273, EGR_07274, EGR_07276, EGR_09218; prostaglandin-H2 D-isomerase / glutathione transferase: EGR_04787.
  (1S,2R)-Naphthalene 1,2-oxide => (1S)-Hydroxy-(2S)-glutathionyl-1,2-dihydronaphthalene. (1S,2R)-Naphthalene 1,2-oxide + Glutathione <=> (1S)-Hydroxy-(2S)-glutathionyl-1,2-dihydronaphthalene (R07004, EC 2.5.1.18). Catalysed by glutathione S-transferase: EGR_07273, EGR_07274, EGR_07276, EGR_09218; prostaglandin-H2 D-isomerase / glutathione transferase: EGR_04787.
  1-Nitronaphthalene-7,8-oxide => 1-Nitro-7-hydroxy-8-glutathionyl-7,8-dihydronaphthalene. 1-Nitronaphthalene-7,8-oxide + Glutathione <=> 1-Nitro-7-hydroxy-8-glutathionyl-7,8-dihydronaphthalene (R07023, EC 2.5.1.18). Catalysed by glutathione S-transferase: EGR_07273, EGR_07274, EGR_07276, EGR_09218; prostaglandin-H2 D-isomerase / glutathione transferase: EGR_04787.
  1-Nitronaphthalene-7,8-oxide => 1-Nitro-7-glutathionyl-8-hydroxy-7,8-dihydronaphthalene. 1-Nitronaphthalene-7,8-oxide + Glutathione <=> 1-Nitro-7-glutathionyl-8-hydroxy-7,8-dihydronaphthalene (R07024, EC 2.5.1.18). Catalysed by glutathione S-transferase: EGR_07273, EGR_07274, EGR_07276, EGR_09218; prostaglandin-H2 D-isomerase / glutathione transferase: EGR_04787.
  1-Nitronaphthalene-5,6-oxide => 1-Nitro-5-hydroxy-6-glutathionyl-5,6-dihydronaphthalene. 1-Nitronaphthalene-5,6-oxide + Glutathione <=> 1-Nitro-5-hydroxy-6-glutathionyl-5,6-dihydronaphthalene (R07025, EC 2.5.1.18). Catalysed by glutathione S-transferase: EGR_07273, EGR_07274, EGR_07276, EGR_09218; prostaglandin-H2 D-isomerase / glutathione transferase: EGR_04787.
  1-Nitronaphthalene-5,6-oxide => 1-Nitro-5-glutathionyl-6-hydroxy-5,6-dihydronaphthalene. 1-Nitronaphthalene-5,6-oxide + Glutathione <=> 1-Nitro-5-glutathionyl-6-hydroxy-5,6-dihydronaphthalene (R07026, EC 2.5.1.18). Catalysed by glutathione S-transferase: EGR_07273, EGR_07274, EGR_07276, EGR_09218; prostaglandin-H2 D-isomerase / glutathione transferase: EGR_04787.
  Bromobenzene-3,4-oxide => 3,4-Dihydro-3-hydroxy-4-S-glutathionyl bromobenzene. Bromobenzene-3,4-oxide + Glutathione <=> 3,4-Dihydro-3-hydroxy-4-S-glutathionyl bromobenzene (R07069, EC 2.5.1.18). Catalysed by glutathione S-transferase: EGR_07273, EGR_07274, EGR_07276, EGR_09218; prostaglandin-H2 D-isomerase / glutathione transferase: EGR_04787.
  Bromobenzene-2,3-oxide => 2,3-Dihydro-2-S-glutathionyl-3-hydroxy bromobenzene. Bromobenzene-2,3-oxide + Glutathione <=> 2,3-Dihydro-2-S-glutathionyl-3-hydroxy bromobenzene (R07070, EC 2.5.1.18). Catalysed by glutathione S-transferase: EGR_07273, EGR_07274, EGR_07276, EGR_09218; prostaglandin-H2 D-isomerase / glutathione transferase: EGR_04787.
  Benzo[a]pyrene-7,8-dihydrodiol => 7,8-Dihydro-7-hydroxy-8-S-glutathionyl-benzo[a]pyrene. Benzo[a]pyrene-7,8-dihydrodiol + Glutathione <=> 7,8-Dihydro-7-hydroxy-8-S-glutathionyl-benzo[a]pyrene + H2O (R07084, EC 2.5.1.18). Catalysed by glutathione S-transferase: EGR_07273, EGR_07274, EGR_07276, EGR_09218; prostaglandin-H2 D-isomerase / glutathione transferase: EGR_04787.
  Benzo[a]pyrene-4,5-oxide => 4,5-Dihydro-4-hydroxy-5-S-glutathionyl-benzo[a]pyrene. Benzo[a]pyrene-4,5-oxide + Glutathione <=> 4,5-Dihydro-4-hydroxy-5-S-glutathionyl-benzo[a]pyrene (R07083, EC 2.5.1.18). Catalysed by glutathione S-transferase: EGR_07273, EGR_07274, EGR_07276, EGR_09218; prostaglandin-H2 D-isomerase / glutathione transferase: EGR_04787.
  2,2-Dichloroacetaldehyde => S-(2,2-Dichloro-1-hydroxy)ethyl glutathione. 2,2-Dichloroacetaldehyde + Glutathione <=> S-(2,2-Dichloro-1-hydroxy)ethyl glutathione (R07091, EC 2.5.1.18). Catalysed by glutathione S-transferase: EGR_07273, EGR_07274, EGR_07276, EGR_09218; prostaglandin-H2 D-isomerase / glutathione transferase: EGR_04787.
  1,1-Dichloroethylene epoxide => 2-(S-Glutathionyl)acetyl chloride. 1,1-Dichloroethylene epoxide + Glutathione <=> 2-(S-Glutathionyl)acetyl chloride + Hydrochloric acid (R07092, EC 2.5.1.18). Catalysed by glutathione S-transferase: EGR_07273, EGR_07274, EGR_07276, EGR_09218; prostaglandin-H2 D-isomerase / glutathione transferase: EGR_04787.
  2-(S-Glutathionyl)acetyl chloride => 2-(S-Glutathionyl)acetyl glutathione. 2-(S-Glutathionyl)acetyl chloride + Glutathione <=> 2-(S-Glutathionyl)acetyl glutathione + Hydrochloric acid (R07094, EC 2.5.1.18). Catalysed by glutathione S-transferase: EGR_07273, EGR_07274, EGR_07276, EGR_09218; prostaglandin-H2 D-isomerase / glutathione transferase: EGR_04787.
  Chloroacetyl chloride => S-(2-Chloroacetyl)glutathione. Chloroacetyl chloride + Glutathione <=> S-(2-Chloroacetyl)glutathione + Hydrochloric acid (R07093, EC 2.5.1.18). Catalysed by glutathione S-transferase: EGR_07273, EGR_07274, EGR_07276, EGR_09218; prostaglandin-H2 D-isomerase / glutathione transferase: EGR_04787.
  Chloral hydrate => Trichloroacetate. Chloral hydrate + NAD+ <=> Trichloroacetate + NADH + H+ (R07104, EC 1.2.1.5). Catalysed by aldehyde dehydrogenase (NAD(P)+): EGR_03672.
  Trichloroethene => S-(1,2-Dichlorovinyl)glutathione. Trichloroethene + Glutathione <=> S-(1,2-Dichlorovinyl)glutathione + Hydrochloric acid (R07100, EC 2.5.1.18). Catalysed by glutathione S-transferase: EGR_07273, EGR_07274, EGR_07276, EGR_09218; prostaglandin-H2 D-isomerase / glutathione transferase: EGR_04787.
  2-Bromoacetaldehyde => S-(Formylmethyl)glutathione. 2-Bromoacetaldehyde + Glutathione <=> S-(Formylmethyl)glutathione + Hydrobromic acid (R07116, EC 2.5.1.18). Catalysed by glutathione S-transferase: EGR_07273, EGR_07274, EGR_07276, EGR_09218; prostaglandin-H2 D-isomerase / glutathione transferase: EGR_04787.
  1,2-Dibromoethane => Glutathione episulfonium ion. 1,2-Dibromoethane + Glutathione + H+ <=> Glutathione episulfonium ion + 2 Hydrobromic acid (R07113, EC 2.5.1.18). Catalysed by glutathione S-transferase: EGR_07273, EGR_07274, EGR_07276, EGR_09218; prostaglandin-H2 D-isomerase / glutathione transferase: EGR_04787.
  Aflatoxin B1-exo-8,9-epoxide => Aflatoxin B1exo-8,9-epoxide-GSH. Aflatoxin B1-exo-8,9-epoxide + Glutathione <=> Aflatoxin B1exo-8,9-epoxide-GSH (R09409, EC 2.5.1.18). Catalysed by glutathione S-transferase: EGR_07273, EGR_07274, EGR_07276, EGR_09218; prostaglandin-H2 D-isomerase / glutathione transferase: EGR_04787.
  4-(N-Nitrosomethylamino)-1-(3-pyridyl)-1-butanone => 4-(Methylnitrosamino)-1-(3-pyridyl)-1-butanol. 4-(N-Nitrosomethylamino)-1-(3-pyridyl)-1-butanone + NADPH + H+ <=> 4-(Methylnitrosamino)-1-(3-pyridyl)-1-butanol + NADP+ (R09420, EC 1.1.1.184). Catalysed by carbonyl reductase 1: EGR_04035, EGR_04036, EGR_04038, EGR_04039.
